Protoheme biosynthesis in Mycobacterium tuberculosis H37Ra

Class: Porphyrin-containing compound metabolism. Proteins placed by automatic annotation (unreviewed entries).

Member: coproporphyrinogen III oxidase (coproporphyrin-forming) (EC 1.3.3.15). Genes: hemY (MRA_2705, A5U629)
  coproporphyrinogen III + 3 O2 = coproporphyrin III + 3 H2O2 [RHEA:43436]
